Fusobacterium nucleatum KCOM3674

Carbohydrate-active enzymes of this genome, by CAZy family (locus or protein name [GenBank protein]).
Taxonomy ID: 851
Lineage: cellular organisms; Bacteria; Fusobacteriati; Fusobacteriota; Fusobacteriia; Fusobacteriales; Fusobacteriaceae; Fusobacterium
Glycoside Hydrolases (GH) in 5 proteins; GlycosylTransferases (GT) in 30 proteins; Carbohydrate Esterases (CE) in 5 proteins; Carbohydrate-Binding Modules (CBM) in 3 proteins

GH73
  LDJ88_08410 [WYA53505.1]
GH77
  LDJ88_04900 (MalQ) [WYA54680.1]
GH191
  LDJ88_02575 [WYA54230.1]
GT2
  LDJ88_08820 (fragment) [WYA53586.1]
  LDJ88_05975 [WYA53044.1]
  LDJ88_08215 [WYA53466.1]
  LDJ88_02285 [WYA54176.1]
  LDJ88_08865 [WYA53594.1]
  LDJ88_06365 [WYA53120.1]
GT4
  LDJ88_02590 (PelF) [WYA54233.1]
  LDJ88_09325 [WYA53677.1]
  LDJ88_08890 [WYA53599.1]
  LDJ88_02275 [WYA54174.1]
  LDJ88_08900 [WYA53601.1]
GT4+CE4
  LDJ88_02550 [WYA54225.1]
GT5
  LDJ88_04875 [WYA54675.1]
GT9
  LDJ88_05995 [WYA53048.1]
  LDJ88_05550 [WYA52962.1]
  LDJ88_05985 [WYA53046.1]
  LDJ88_05980 [WYA53045.1]
  LDJ88_02265 [WYA54172.1]
GT19
  LDJ88_03705 (LpxB) [WYA54448.1]
GT28
  LDJ88_01480 (MurG) [WYA54023.1]
GT30
  LDJ88_08500 (TrmB) [WYA53523.1]
GT32
  LDJ88_02295 [WYA54178.1]
GT35
  LDJ88_04895 [WYA54679.1]
GT51
  LDJ88_03630 (PbpC) [WYA54433.1]
  LDJ88_05895 [WYA53029.1]
GT104
  LDJ88_04210 (EarP) [WYA54545.1]
GT119
  LDJ88_00140 [WYA53804.1]
  LDJ88_05685 (RodA) [WYA52988.1]
GT121
  LDJ88_02310 [WYA54181.1]
GT133
  LDJ88_08885 (fragment) [WYA53598.1]
CE4
  LDJ88_02280 [WYA54175.1]
  LDJ88_02290 [WYA54177.1]
CE9
  LDJ88_06165 (NagA) [WYA53081.1]
CE11
  LDJ88_03685 (LpxC) [WYA54444.1]
CBM48+GH13
  LDJ88_04890 (GlgB) [WYA54678.1]
  LDJ88_04585 [WYA54617.1]
CBM50+CBM50
  LDJ88_06655 [WYA53177.1]